Organism: Oryza sativa Japonica Group
Source: MapMan bin assignment (MapMan store resource 541)

Genes assigned to this bin (2):
- LOC4338825 (cytochrome c-like)
- LOC4324880 (cytochrome c)

MapMan bin: Cellular respiration > oxidative phosphorylation > cytochrome c > cytochrome c protein
Identifier: 2.4.4.1
Parent bin: Cellular respiration > oxidative phosphorylation > cytochrome c
